Organism: Bucco capensis. Proteins placed by automatic annotation (unreviewed entries).

Sub-pathway: L-homocysteine from S-adenosyl-L-homocysteine
Step 1 of 1: adenosylhomocysteinase (EC 3.13.2.1). Genes: Ahcya (BUCCAP_R11371, A0A7K9HDY7), Ahcyl2 (BUCCAP_R06412, A0A7K9IBS4)
  S-adenosyl-L-homocysteine + H2O = L-homocysteine + adenosine [RHEA:21708]

Pathway: L-homocysteine biosynthesis (amino-acid biosynthesis) in Bucco capensis.
